Organism: Chryseobacterium taeanense. Proteins placed by automatic annotation (unreviewed entries).

Sub-pathway: D-alanine from L-alanine
Step 1 of 1: alanine racemase (EC 5.1.1.1). Genes: SAMN05421846_11529 (A0A1G8NVR6)
  L-alanine = D-alanine [RHEA:20249]

Pathway: D-alanine biosynthesis (amino-acid biosynthesis) in Chryseobacterium taeanense.
